CTP biosynthesis via salvage pathway in Stachybotrys chlorohalonatus IBT 40285

Class: Pyrimidine metabolism. Proteins placed by automatic annotation (unreviewed entries).

Sub-pathway: CTP from cytidine
Step 1 of 3: uridine/cytidine kinase (EC 2.7.1.48). Genes: S40285_05029 (A0A084QFJ7)
  cytidine + ATP = CMP + ADP + H(+) [RHEA:24674]
  uridine + ATP = UMP + ADP + H(+) [RHEA:16825]
